Methane metabolism in Dickeya dadantii 3937
Subsystem of KBase model GCF_000147055.1, a genome-scale metabolic model of Dickeya dadantii 3937. It holds 3 reactions and 4 genes.
The model file names no subsystems; reactions are grouped by the subsystem or pathway that their identifiers have in BiGG, VMH, KEGG or MetaCyc, so a group may be only a fragment of its pathway.

1. ATP:D-fructose-6-phosphate 1-phosphotransferase, EC 2.7.1.11
   ATP + D-fructose-6-phosphate <-> ADP + H+ + D-fructose-1,6-bisphosphate  (cytosol)
   Genes: DDA3937_RS00845

2. D-Fructose-1,6-bisphosphate 1-phosphohydrolase, EC 3.1.3.11
   H2O + D-fructose-1,6-bisphosphate -> Phosphate + D-fructose-6-phosphate  (cytosol)
   Genes: DDA3937_RS00885 or DDA3937_RS18575

3. D-fructose-1,6-bisphosphate D-glyceraldehyde-3-phosphate-lyase (glycerone-phosphate-forming), EC 4.1.2.13
   D-fructose-1,6-bisphosphate <-> Glycerone-phosphate + Glyceraldehyde3-phosphate  (cytosol)
   Genes: DDA3937_RS18510

Genes: DDA3937_RS00845, DDA3937_RS00885, DDA3937_RS18575, DDA3937_RS18510